Lysine biosynthesis - Acinetobacter faecalis ANC 7201
KEGG pathway afal00300
Organism: Acinetobacter faecalis ANC 7201
Projected from a reference pathway through KEGG orthologs, so not all of it need apply to this organism.
Only part of this genome's gene assignments is listed here.
Class: Metabolism > Amino acid metabolism

[Reactions]
  (2S,4S)-4-Hydroxy-2,3,4,5-tetrahydrodipicolinate => 2,3,4,5-Tetrahydrodipicolinate. 2,3,4,5-Tetrahydrodipicolinate + NAD+ + H2O <=> (2S,4S)-4-Hydroxy-2,3,4,5-tetrahydrodipicolinate + NADH + H+ (R04198, EC 1.17.1.8). Catalysed by 4-hydroxy-tetrahydrodipicolinate reductase: dapB (P3S51_00170).
  (2S,4S)-4-Hydroxy-2,3,4,5-tetrahydrodipicolinate => 2,3,4,5-Tetrahydrodipicolinate. 2,3,4,5-Tetrahydrodipicolinate + NADP+ + H2O <=> (2S,4S)-4-Hydroxy-2,3,4,5-tetrahydrodipicolinate + NADPH + H+ (R04199, EC 1.17.1.8). Catalysed by 4-hydroxy-tetrahydrodipicolinate reductase: dapB.
  LL-2,6-Diaminoheptanedioate <=> meso-2,6-Diaminoheptanedioate (R02735, EC 5.1.1.7). Catalysed by diaminopimelate epimerase: dapF (P3S51_04230).
  2,3,4,5-Tetrahydrodipicolinate => N-Succinyl-2-L-amino-6-oxoheptanedioate. Succinyl-CoA + 2,3,4,5-Tetrahydrodipicolinate + H2O <=> CoA + N-Succinyl-2-L-amino-6-oxoheptanedioate (R04365, EC 2.3.1.117). Catalysed by 2,3,4,5-tetrahydropyridine-2,6-dicarboxylate N-succinyltransferase: dapD (P3S51_04580).
